Regulon: LOC107432548 targets
Species: Ziziphus jujuba
Database: PlantRegMap
Product: transcription factor TCP4
Method: promoter scan with the factor's binding motif, no further support

Genes with the motif in their promoter (1103):
LOC107403249, LOC107403264, LOC107403286, LOC107403303, LOC107403338, LOC107403343, LOC107403360, LOC107403367, LOC107403380, LOC107403384, LOC107403412, LOC107403418, LOC107403422, LOC107403436, LOC107403549, LOC107403559, LOC107403627, LOC107403657, LOC107403720, LOC107403730, LOC107403774, LOC107403813, LOC107403853, LOC107403880, LOC107403964,
LOC107403990, LOC107404038, LOC107404045, LOC107404048, LOC107404050, LOC107404096, LOC107404165, LOC107404204, LOC107404258, LOC107404270, LOC107404336, LOC107404390, LOC107404400, LOC107404411, LOC107404519, LOC107404567, LOC107404664, LOC107404719, LOC107404758, LOC107404826, LOC107404979, LOC107404994, LOC107404996, LOC107405024, LOC107405093,
LOC107405095, LOC107405115, LOC107405160, LOC107405184, LOC107405252, LOC107405288, LOC107405302, LOC107405328, LOC107405352, LOC107405481, LOC107405529, LOC107405530, LOC107405534, LOC107405576, LOC107405578, LOC107405586, LOC107405610, LOC107405661, LOC107405689, LOC107405778, LOC107405809, LOC107405810, LOC107405834, LOC107405850, LOC107405876,
LOC107405895, LOC107405905, LOC107405940, LOC107405984, LOC107406100, LOC107406133, LOC107406153, LOC107406199, LOC107406270, LOC107406291, LOC107406302, LOC107406351, LOC107406356, LOC107406387, LOC107406392, LOC107406397, LOC107406412, LOC107406418, LOC107406499, LOC107406514, LOC107406528, LOC107406554, LOC107406584, LOC107406624, LOC107406648,
LOC107406651, LOC107406652, LOC107406655, LOC107406657, LOC107406659, LOC107406661, LOC107406673, LOC107406736, LOC107406747, LOC107406752, LOC107406757, LOC107406786, LOC107406798, LOC107406829, LOC107406903, LOC107406919, LOC107406951, LOC107406961, LOC107407037, LOC107407038, LOC107407086, LOC107407095, LOC107407102, LOC107407107, LOC107407127,
LOC107407143, LOC107407185, LOC107407209, LOC107407244, LOC107407254, LOC107407259, LOC107407275, LOC107407288, LOC107407297, LOC107407321, LOC107407324, LOC107407327, LOC107407331, LOC107407348, LOC107407353, LOC107407414, LOC107407436, LOC107407478, LOC107407484, LOC107407495, LOC107407547, LOC107407548, LOC107407549, LOC107407552, LOC107407591,
LOC107407597, LOC107407623, LOC107407626, LOC107407687, LOC107407690, LOC107407691, LOC107407714, LOC107407728, LOC107407771, LOC107407796, LOC107407806, LOC107407808, LOC107407816, LOC107407824, LOC107407825, LOC107407827, LOC107407833, LOC107407851, LOC107407853, LOC107407902, LOC107407903, LOC107407917, LOC107407925, LOC107407932, LOC107407937,
LOC107407943, LOC107407953, LOC107407972, LOC107407982, LOC107407983, LOC107407999, LOC107408013, LOC107408016, LOC107408020, LOC107408025, LOC107408027, LOC107408031, LOC107408039, LOC107408049, LOC107408055, LOC107408080, LOC107408101, LOC107408105, LOC107408113, LOC107408116, LOC107408135, LOC107408137, LOC107408143, LOC107408145, LOC107408153,
LOC107408155, LOC107408164, LOC107408204, LOC107408206, LOC107408218, LOC107408220, LOC107408225, LOC107408233, LOC107408305, LOC107408331, LOC107408345, LOC107408369, LOC107408395, LOC107408405, LOC107408406, LOC107408413, LOC107408422, LOC107408423, LOC107408445, LOC107408460, LOC107408514, LOC107408515, LOC107408522, LOC107408532, LOC107408553,
LOC107408568, LOC107408613, LOC107408625, LOC107408632, LOC107408703, LOC107408710, LOC107408812, LOC107408821, LOC107408845, LOC107408850, LOC107408854, LOC107408867, LOC107408877, LOC107408879, LOC107408880, LOC107408885, LOC107408908, LOC107408910, LOC107408917, LOC107408922, LOC107408970, LOC107408996, LOC107409012, LOC107409020, LOC107409035,
LOC107409083, LOC107409165, LOC107409166, LOC107409175, LOC107409204, LOC107409209, LOC107409225, LOC107409228, LOC107409234, LOC107409259, LOC107409399, LOC107409403, LOC107409460, LOC107409501, LOC107409517, LOC107409543, LOC107409565, LOC107409593, LOC107409616, LOC107409631, LOC107409698, LOC107409820, LOC107409856, LOC107409870, LOC107409887,
LOC107409897, LOC107409926, LOC107409950, LOC107410004, LOC107410039, LOC107410124, LOC107410134, LOC107410231, LOC107410276, LOC107410321, LOC107410365, LOC107410404, LOC107410411, LOC107410424, LOC107410430, LOC107410486, LOC107410514, LOC107410649, LOC107410683, LOC107410729, LOC107410764, LOC107410832, LOC107410904, LOC107410909, LOC107410922,
LOC107410993, LOC107411060, LOC107411061, LOC107411076, LOC107411081, LOC107411207, LOC107411235, LOC107411257, LOC107411277, LOC107411282, LOC107411283, LOC107411306, LOC107411334, LOC107411361, LOC107411441, LOC107411470, LOC107411481, LOC107411496, LOC107411553, LOC107411580, LOC107411614, LOC107411624, LOC107411727, LOC107411741, LOC107411818,
LOC107411833, LOC107411959, LOC107412034, LOC107412049, LOC107412071, LOC107412093, LOC107412107, LOC107412108, LOC107412161, LOC107412182, LOC107412187, LOC107412201, LOC107412264, LOC107412302, LOC107412370, LOC107412417, LOC107412461, LOC107412469, LOC107412490, LOC107412522, LOC107412561, LOC107412587, LOC107412604, LOC107412610, LOC107412613,
LOC107412629, LOC107412645, LOC107412693, LOC107412780, LOC107412800, LOC107412806, LOC107412828, LOC107412835, LOC107412862, LOC107412891, LOC107412902, LOC107412981, LOC107413038, LOC107413039, LOC107413050, LOC107413063, LOC107413096, LOC107413186, LOC107413195, LOC107413279, LOC107413291, LOC107413401, LOC107413516, LOC107413662, LOC107413786,
LOC107413799, LOC107413814, LOC107413963, LOC107414005, LOC107414019, LOC107414041, LOC107414084, LOC107414091, LOC107414125, LOC107414128, LOC107414161, LOC107414174, LOC107414214, LOC107414216, LOC107414241, LOC107414256, LOC107414314, LOC107414315, LOC107414420, LOC107414447, LOC107414455, LOC107414470, LOC107414504, LOC107414507, LOC107414521,
LOC107414536, LOC107414550, LOC107414551, LOC107414614, LOC107414765, LOC107414798, LOC107414822, LOC107414843, LOC107414861, LOC107414942, LOC107414945, LOC107414955, LOC107414985, LOC107414991, LOC107414998, LOC107415003, LOC107415005, LOC107415010, LOC107415038, LOC107415047, LOC107415066, LOC107415097, LOC107415116, LOC107415179, LOC107415186,
LOC107415193, LOC107415238, LOC107415259, LOC107415260, LOC107415347, LOC107415360, LOC107415394, LOC107415405, LOC107415450, LOC107415497, LOC107415560, LOC107415595, LOC107415655, LOC107415747, LOC107415761, LOC107415779, LOC107415807, LOC107415846, LOC107415912, LOC107415943, LOC107415944, LOC107416030, LOC107416079, LOC107416133, LOC107416136,
LOC107416137, LOC107416231, LOC107416249, LOC107416297, LOC107416302, LOC107416304, LOC107416308, LOC107416335, LOC107416346, LOC107416390, LOC107416394, LOC107416398, LOC107416419, LOC107416422, LOC107416436, LOC107416497, LOC107416580, LOC107416648, LOC107416699, LOC107416726, LOC107416757, LOC107416797, LOC107416870, LOC107416907, LOC107416956,
LOC107416961, LOC107416967, LOC107416992, LOC107417019, LOC107417035, LOC107417048, LOC107417142, LOC107417155, LOC107417254, LOC107417285, LOC107417307, LOC107417338, LOC107417364, LOC107417435, LOC107417456, LOC107417458, LOC107417469, LOC107417472, LOC107417510, LOC107417518, LOC107417542, LOC107417555, LOC107417560, LOC107417578, LOC107417613,
LOC107417651, LOC107417665, LOC107417705, LOC107417732, LOC107417790, LOC107417879, LOC107418016, LOC107418046, LOC107418163, LOC107418185, LOC107418186, LOC107418233, LOC107418266, LOC107418288, LOC107418291, LOC107418310, LOC107418350, LOC107418366, LOC107418375, LOC107418376, LOC107418379, LOC107418438, LOC107418446, LOC107418456, LOC107418460,
LOC107418466, LOC107418479, LOC107418492, LOC107418510, LOC107418540, LOC107418622, LOC107418697, LOC107418711, LOC107418740, LOC107418791, LOC107418801, LOC107418820, LOC107418823, LOC107418841, LOC107418868, LOC107418878, LOC107418941, LOC107418943, LOC107418953, LOC107418973, LOC107418984, LOC107419014, LOC107419105, LOC107419121, LOC107419138,
LOC107419178, LOC107419225, LOC107419231, LOC107419274, LOC107419332, LOC107419377, LOC107419378, LOC107419396, LOC107419490, LOC107419500, LOC107419511, LOC107419614, LOC107419633, LOC107419635, LOC107419641, LOC107419651, LOC107419730, LOC107419733, LOC107419803, LOC107419850, LOC107419851, LOC107419893, LOC107419917, LOC107419940, LOC107419950,
LOC107419964, LOC107419965, LOC107419982, LOC107420025, LOC107420053, LOC107420062, LOC107420075, LOC107420102, LOC107420115, LOC107420126, LOC107420135, LOC107420159, LOC107420166, LOC107420215, LOC107420257, LOC107420258, LOC107420264, LOC107420274, LOC107420463, LOC107420465, LOC107420470, LOC107420506, LOC107420555, LOC107420684, LOC107420705,
LOC107420715, LOC107420726, LOC107420743, LOC107420755, LOC107420791, LOC107420794, LOC107420878, LOC107420925, LOC107420929, LOC107420961, LOC107421050, LOC107421071, LOC107421075, LOC107421107, LOC107421114, LOC107421127, LOC107421160, LOC107421181, LOC107421210, LOC107421252, LOC107421266, LOC107421335, LOC107421372, LOC107421398, LOC107421425,
LOC107421452, LOC107421465, LOC107421506, LOC107421558, LOC107421644, LOC107421652, LOC107421658, LOC107421668, LOC107421669, LOC107421670, LOC107421688, LOC107421698, LOC107421704, LOC107421743, LOC107421898, LOC107421906, LOC107421994, LOC107422018, LOC107422029, LOC107422088, LOC107422103, LOC107422105, LOC107422172, LOC107422202, LOC107422263,
LOC107422356, LOC107422389, LOC107422392, LOC107422434, LOC107422474, LOC107422510, LOC107422663, LOC107422682, LOC107422718, LOC107422732, LOC107422748, LOC107422780, LOC107422797, LOC107422829, LOC107422868, LOC107422927, LOC107422958, LOC107422963, LOC107422973, LOC107422986, LOC107423009, LOC107423074, LOC107423108, LOC107423113, LOC107423173,
LOC107423224, LOC107423280, LOC107423285, LOC107423301, LOC107423315, LOC107423402, LOC107423410, LOC107423432, LOC107423482, LOC107423514, LOC107423516, LOC107423660, LOC107423665, LOC107423676, LOC107423721, LOC107423769, LOC107423784, LOC107423791, LOC107423800, LOC107423822, LOC107423828, LOC107423861, LOC107423889, LOC107423969, LOC107424006,
LOC107424037, LOC107424061, LOC107424065, LOC107424066, LOC107424073, LOC107424119, LOC107424121, LOC107424162, LOC107424211, LOC107424232, LOC107424290, LOC107424334, LOC107424344, LOC107424349, LOC107424378, LOC107424431, LOC107424465, LOC107424470, LOC107424471, LOC107424506, LOC107424516, LOC107424544, LOC107424582, LOC107424586, LOC107424669,
LOC107424672, LOC107424696, LOC107424709, LOC107424752, LOC107424840, LOC107424877, LOC107424909, LOC107424927, LOC107424995, LOC107424997, LOC107425039, LOC107425159, LOC107425170, LOC107425187, LOC107425216, LOC107425267, LOC107425318, LOC107425377, LOC107425404, LOC107425504, LOC107425525, LOC107425532, LOC107425555, LOC107425609, LOC107425635,
LOC107425656, LOC107425709, LOC107425825, LOC107425865, LOC107425879, LOC107425915, LOC107425940, LOC107425941, LOC107425971, LOC107425998, LOC107426020, LOC107426054, LOC107426095, LOC107426185, LOC107426197, LOC107426210, LOC107426274, LOC107426278, LOC107426291, LOC107426303, LOC107426330, LOC107426332, LOC107426365, LOC107426387, LOC107426420,
LOC107426426, LOC107426545, LOC107426551, LOC107426575, LOC107426629, LOC107426632, LOC107426687, LOC107426690, LOC107426744, LOC107426770, LOC107426809, LOC107426816, LOC107426818, LOC107426841, LOC107426866, LOC107426874, LOC107426884, LOC107426899, LOC107426905, LOC107426914, LOC107426919, LOC107426931, LOC107426969, LOC107426970, LOC107426993,
LOC107427051, LOC107427060, LOC107427100, LOC107427104, LOC107427108, LOC107427137, LOC107427138, LOC107427150, LOC107427163, LOC107427167, LOC107427192, LOC107427265, LOC107427284, LOC107427303, LOC107427317, LOC107427325, LOC107427328, LOC107427381, LOC107427409, LOC107427518, LOC107427535, LOC107427559, LOC107427561, LOC107427586, LOC107427603,
LOC107427624, LOC107427739, LOC107427741, LOC107427760, LOC107427818, LOC107427844, LOC107427868, LOC107427886, LOC107427981, LOC107427987, LOC107428011, LOC107428041, LOC107428068, LOC107428113, LOC107428131, LOC107428134, LOC107428241, LOC107428272, LOC107428315, LOC107428393, LOC107428421, LOC107428439, LOC107428465, LOC107428472, LOC107428487,
LOC107428504, LOC107428505, LOC107428507, LOC107428519, LOC107428526, LOC107428531, LOC107428545, LOC107428567, LOC107428607, LOC107428686, LOC107428703, LOC107428712, LOC107428715, LOC107428719, LOC107428763, LOC107428765, LOC107428776, LOC107428781, LOC107428796, LOC107428838, LOC107428857, LOC107428948, LOC107428949, LOC107428959, LOC107429059,
LOC107429257, LOC107429267, LOC107429292, LOC107429312, LOC107429319, LOC107429330, LOC107429420, LOC107429422, LOC107429440, LOC107429448, LOC107429449, LOC107429456, LOC107429478, LOC107429493, LOC107429520, LOC107429538, LOC107429580, LOC107429660, LOC107429689, LOC107429695, LOC107429703, LOC107429738, LOC107429752, LOC107429775, LOC107429844,
LOC107429846, LOC107429863, LOC107429883, LOC107429885, LOC107429892, LOC107429909, LOC107429922, LOC107429947, LOC107430002, LOC107430004, LOC107430005, LOC107430020, LOC107430058, LOC107430060, LOC107430068, LOC107430082, LOC107430210, LOC107430238, LOC107430253, LOC107430272, LOC107430309, LOC107430324, LOC107430338, LOC107430348, LOC107430367,
LOC107430409, LOC107430412, LOC107430423, LOC107430431, LOC107430440, LOC107430452, LOC107430541, LOC107430557, LOC107430562, LOC107430566, LOC107430570, LOC107430594, LOC107430630, LOC107430690, LOC107430699, LOC107430717, LOC107430800, LOC107430822, LOC107430882, LOC107430901, LOC107430952, LOC107430957, LOC107430960, LOC107430975, LOC107431086,
LOC107431163, LOC107431187, LOC107431196, LOC107431217, LOC107431239, LOC107431240, LOC107431293, LOC107431323, LOC107431398, LOC107431498, LOC107431537, LOC107431560, LOC107431565, LOC107431571, LOC107431734, LOC107431741, LOC107431760, LOC107431776, LOC107431782, LOC107431794, LOC107431797, LOC107431854, LOC107431866, LOC107431869, LOC107431882,
LOC107431892, LOC107431933, LOC107431972, LOC107432041, LOC107432045, LOC107432065, LOC107432083, LOC107432090, LOC107432091, LOC107432107, LOC107432152, LOC107432221, LOC107432297, LOC107432303, LOC107432368, LOC107432369, LOC107432371, LOC107432372, LOC107432394, LOC107432459, LOC107432467, LOC107432483, LOC107432490, LOC107432505, LOC107432543,
LOC107432632, LOC107432653, LOC107432660, LOC107432669, LOC107432766, LOC107432817, LOC107432823, LOC107432825, LOC107432833, LOC107432848, LOC107432897, LOC107432924, LOC107432939, LOC107433115, LOC107433155, LOC107433163, LOC107433167, LOC107433171, LOC107433273, LOC107433335, LOC107433343, LOC107433344, LOC107433346, LOC107433533, LOC107433541,
LOC107433584, LOC107433648, LOC107433654, LOC107433658, LOC107433694, LOC107433734, LOC107433740, LOC107433857, LOC107433872, LOC107433942, LOC107433982, LOC107434008, LOC107434015, LOC107434023, LOC107434137, LOC107434231, LOC107434251, LOC107434329, LOC107434358, LOC107434387, LOC107434390, LOC107434449, LOC107434497, LOC107434605, LOC107434636,
LOC107434639, LOC107434659, LOC107434662, LOC107434676, LOC107434684, LOC107434732, LOC107434734, LOC107434763, LOC107434779, LOC107434786, LOC107434802, LOC107434807, LOC107434843, LOC107434855, LOC107434859, LOC107434883, LOC107434886, LOC107434927, LOC107434956, LOC107434993, LOC107435040, LOC107435182, LOC107435184, LOC107435185, LOC107435197,
LOC107435213, LOC107435228, LOC107435277, LOC107435300, LOC107435338, LOC107435372, LOC107435386, LOC107435407, LOC107435415, LOC107435417, LOC107435430, LOC107435525, LOC107435616, LOC107435702, LOC107435732, LOC107435757, LOC107435833, LOC107435897, LOC107435947, LOC107435954, LOC107435965, TRNAA-AGC, TRNAC-GCA, TRNAK-UUU, TRNAN-GUU,
TRNAQ-CUG, TRNAR-ACG, TRNAV-CAC
